# Protein homeostasis > ubiquitin-proteasome system > ubiquitin-fold protein conjugation > Cullin-based ubiquitylation complexes > CUL4-DDB1 E3 ubiquitin ligase complexes > core adapter component DDB1

Organism: Helianthus annuus
Source: MapMan bin assignment (PLAZA 5.0)

Genes assigned to this bin (2):
- HanXRQChr04g0113571
- HanXRQChr15g0481541

Identifier: 19.2.2.8.3.2
Parent bin: Protein homeostasis > ubiquitin-proteasome system > ubiquitin-fold protein conjugation > Cullin-based ubiquitylation complexes > CUL4-DDB1 E3 ubiquitin ligase complexes
